Methionine biosynthesis in Thalassospiraceae bacterium LMO-JJ14

Genome GCA_021555105.2 (Alphaproteobacteria); 9 of 10 orthologous groups present.

- ThrA, Homoserine dehydrogenase (COG0460; EC 1.1.1.3): L2D14_10755 (WNK01677.1, 430 aa)
- MetA, Homoserine O-succinyltransferase (COG1897; EC 2.3.1.46): L2D14_08735 (WNK01507.1, 317 aa)
- MetC, Cystathionine gamma-synthase (COG0626; EC 2.5.1.48): L2D14_01610 (WNK00138.1, 399 aa), L2D14_11215 (WNJ98440.1, 398 aa), L2D14_11760 (WNJ98545.1, 374 aa)
- MET2, Homoserine O-acetyltransferase (COG2021; EC 2.3.1.31): L2D14_12675 (WNJ98720.1, 340 aa)
- MET17, O-acetylhomoserine sulfhydrylase (COG2873; EC 2.5.1.49): L2D14_11815 (WNJ98555.1, 429 aa), L2D14_12740 (WNJ98733.1, 434 aa), L2D14_16535 (WNJ99464.1, 431 aa)
- MetE, Methionine synthase II (cobalamin-independent) (COG0620; EC 2.1.1.14): L2D14_04870 (WNK00758.1, 338 aa)
- MetH1, Methionine synthase I (cobalamin-dependent), methyltransferase domain (COG0646; EC 2.1.1.13): L2D14_06395 (WNK01052.1, 334 aa), L2D14_18350 (WNJ99806.1, 1261 aa)
- MetH2, Methionine synthase I, cobalamin-binding domain (COG1410; EC 2.1.1.13): L2D14_08185 (WNK01399.1, 302 aa), L2D14_18350 (WNJ99806.1, 1261 aa)
- MetK, S-adenosylmethionine synthetase (COG0192; EC 2.5.1.6): L2D14_01715 (WNK00157.1, 388 aa)
Not found in this genome: MetK2 (COG1812)
